One carbon pool by folate - Lactiplantibacillus pentosus
KEGG pathway lpg00670
Organism: Lactiplantibacillus pentosus (Prokaryotes > Bacteria > Bacilli > Lactiplantibacillus)
Derived from the reference map by orthology, which does not show that the pathway is active here.
Class: Metabolism > Metabolism of cofactors and vitamins

[C1-unit interconversion, prokaryotes (module M00140, complete in this genome)]
(1) Tetrahydrofolate <=> 5,10-Methylenetetrahydrofolate. 5,10-Methylenetetrahydrofolate + Glycine + H2O <=> Tetrahydrofolate + L-Serine (R00945, EC 2.1.2.1). Catalysed by glycine hydroxymethyltransferase: glyA (BB562_05665).
(2) 5,10-Methylenetetrahydrofolate <=> 5,10-Methenyltetrahydrofolate. 5,10-Methylenetetrahydrofolate + NADP+ <=> 5,10-Methenyltetrahydrofolate + NADPH (R01220, EC 1.5.1.5). Catalysed by methylenetetrahydrofolate dehydrogenase (NADP+) / methenyltetrahydrofolate cyclohydrolase: BB562_09425.
(3) 5,10-Methenyltetrahydrofolate <=> 10-Formyltetrahydrofolate. 5,10-Methenyltetrahydrofolate + H2O <=> 10-Formyltetrahydrofolate + H+ (R01655, EC 3.5.4.9). Catalysed by methylenetetrahydrofolate dehydrogenase (NADP+) / methenyltetrahydrofolate cyclohydrolase: BB562_09425.
(4) 10-Formyltetrahydrofolate <=> Tetrahydrofolate. Tetrahydrofolate + Formate + ATP <=> ADP + Orthophosphate + 10-Formyltetrahydrofolate (R00943, EC 6.3.4.3). Catalysed by formate--tetrahydrofolate ligase: BB562_08575.

[Further reactions]
- L-Methionine => S-Adenosyl-L-methionine. Orthophosphate + Diphosphate + S-Adenosyl-L-methionine <=> ATP + L-Methionine + H2O (R00177, EC 2.5.1.6). Catalysed by S-adenosylmethionine synthetase: BB562_10900.
- 5-Methyltetrahydrofolate <=> Tetrahydrofolate. 5-Methyltetrahydrofolate + L-Homocysteine <=> Tetrahydrofolate + L-Methionine (R00946, EC 2.1.1.13). Catalysed by methionine synthase / methylenetetrahydrofolate reductase (NADH): BB562_10435.
- 5,10-Methylenetetrahydrofolate <=> Dihydrofolate. dUMP + 5,10-Methylenetetrahydrofolate <=> Dihydrofolate + dTMP (R02101, EC 2.1.1.45). Catalysed by thymidylate synthase: BB562_08195.
- Dihydrofolate <=> Tetrahydrofolate. Tetrahydrofolate + NAD+ <=> Dihydrofolate + NADH + H+ (R00936, EC 1.5.1.3). Catalysed by dihydrofolate reductase: BB562_08200.
- Dihydrofolate <=> Tetrahydrofolate. Tetrahydrofolate + NADP+ <=> Dihydrofolate + NADPH + H+ (R00939, EC 1.5.1.3). Catalysed by dihydrofolate reductase: BB562_08200.
- 5,10-Methylenetetrahydrofolate => 5-Methyltetrahydrofolate. 5-Methyltetrahydrofolate + NAD+ <=> 5,10-Methylenetetrahydrofolate + NADH + H+ (R07168, EC 1.5.1.54). Catalysed by methionine synthase / methylenetetrahydrofolate reductase (NADH): BB562_10435.
- Folinic acid => 5,10-Methenyltetrahydrofolate. ATP + Folinic acid + H+ <=> ADP + Orthophosphate + 5,10-Methenyltetrahydrofolate (R02301, EC 6.3.3.2). Catalysed by 5-formyltetrahydrofolate cyclo-ligase: BB562_09555.
- 5,10-Methenyltetrahydrofolate => Tetrahydrofolate. 5'-Phosphoribosylglycinamide + 5,10-Methenyltetrahydrofolate + H2O <=> 5'-Phosphoribosyl-N-formylglycinamide + Tetrahydrofolate (R04326, EC 2.1.2.2). Catalysed by phosphoribosylglycinamide formyltransferase 1: BB562_04165.
- 10-Formyltetrahydrofolate <=> Tetrahydrofolate. 10-Formyltetrahydrofolate + 5'-Phosphoribosylglycinamide <=> Tetrahydrofolate + 5'-Phosphoribosyl-N-formylglycinamide (R04325, EC 2.1.2.2). Catalysed by phosphoribosylglycinamide formyltransferase 1: BB562_04165.
- 10-Formyltetrahydrofolate <=> Tetrahydrofolate. 10-Formyltetrahydrofolate + 1-(5'-Phosphoribosyl)-5-amino-4-imidazolecarboxamide <=> Tetrahydrofolate + 1-(5'-Phosphoribosyl)-5-formamido-4-imidazolecarboxamide (R04560, EC 2.1.2.3). Catalysed by phosphoribosylaminoimidazolecarboxamide formyltransferase / IMP cyclohydrolase: BB562_04170.
- L-Homocysteine => L-Methionine. S-Methyl-L-methionine + L-Homocysteine <=> 2 L-Methionine (R11063, EC 2.1.1.10). Catalysed by homocysteine S-methyltransferase: BB562_10915.
- Folate => Tetrahydrofolate. Tetrahydrofolate + 2 NAD+ <=> Folate + 2 NADH + 2 H+ (R00937, EC 1.5.1.3). Catalysed by dihydrofolate reductase: BB562_08200.
- Folate => Tetrahydrofolate. Tetrahydrofolate + 2 NADP+ <=> Folate + 2 NADPH + 2 H+ (R00940, EC 1.5.1.3). Catalysed by dihydrofolate reductase: BB562_08200.
- Folate <=> Dihydrofolate. Dihydrofolate + NAD+ <=> Folate + NADH + H+ (R02235, EC 1.5.1.3). Catalysed by dihydrofolate reductase: BB562_08200.
- Folate <=> Dihydrofolate. Dihydrofolate + NADP+ <=> Folate + NADPH + H+ (R02236, EC 1.5.1.3). Catalysed by dihydrofolate reductase: BB562_08200.

[Other genes on the map]
- BB562_06795: dihydrolipoyl dehydrogenase [K00382; EC 1.8.1.4]
- BB562_01375: glycine cleavage system protein H [K02437]
- BB562_05745: glycine cleavage system protein H [K02437]

[Modules complete in this genome]
- C1-unit interconversion, prokaryotes (M00140)
